Organism: Homo sapiens
Evidence: text mining, prediction, high-throughput screens or automatic expansion of pathway diagrams; not curated as such by hand

Text-mined or predicted regulation:
- CCNB1 (G2/mitotic-specific cyclin-B1) acts on [this gene product] [REACH, Sparser; PMID 24656812, 32245944]
- PRKCB (Protein kinase C beta type) acts on [this gene product] [NetworKIN; PMID 17570479]
- PRKG1 (cGMP-dependent protein kinase 1) acts on [this gene product] [NetworKIN; PMID 17570479]
- RPS6KA3 (Ribosomal protein S6 kinase alpha-3) acts on [this gene product] [NetworKIN; PMID 17570479]
- FOS (Protein c-Fos) regulates transcription of [this gene product] [ENCODE-proximal, PAZAR, DoRothEA confidence D; PMID 20139302]
- Transcription factors without a cited paper, each regulates transcription of [this gene product]: CEBPA, ETS1, FOXA1, GATA3, MITF, STAT1, TFAP2C, ZNF263 [PAZAR, DoRothEA confidence D]; CEBPZ, NFYB, SP2 [ReMap, DoRothEA confidence D]; CTCF, TP53 [ARACNe-GTEx, PAZAR, DoRothEA confidence D]; E2F4 [ENCODE-proximal, PAZAR, DoRothEA confidence D]; EGR1 [JASPAR, PAZAR, DoRothEA confidence C]
- Phosphorylation at Thr59 by CCNB1 [REACH; PMID 24656812]
- Phosphorylation at Ser91 by AURKB [PhosphoNetworks]
- Phosphorylation at Ser94 by AURKB [PhosphoNetworks]
- Phosphorylation at Thr232 by [this gene product] [RLIMS-P; PMID 22024163, 26732741]; AURKB [RLIMS-P; PMID 26460953]
- Phosphorylation at Thr412 by AURKB [REACH; PMID 26460953]
- Phosphorylation at Ser446 by CDK1 [Sparser; PMID 32245944]; CCNB1 [Sparser; PMID 32245944]
- Phosphorylation at Thr524 by AURKB [PhosphoNetworks]
- Phosphorylation at Ser899 by RPS6KA3 [KEA; PMID 17570479]

Target: INCENP
Identifier: Q9NQS7
Protein name: Inner centromere protein